Organism: Amazona collaria. Proteins placed by automatic annotation (unreviewed entries).

Member: purine-nucleoside phosphorylase (EC 2.4.2.1). Genes: ENSACOG00000003656.1 (A0A8B9FB89)
  guanosine + phosphate = alpha-D-ribose 1-phosphate + guanine [RHEA:13233]
  inosine + phosphate = alpha-D-ribose 1-phosphate + hypoxanthine [RHEA:27646]
  2'-deoxyguanosine + phosphate = 2-deoxy-alpha-D-ribose 1-phosphate + guanine [RHEA:27738]
  2'-deoxyinosine + phosphate = 2-deoxy-alpha-D-ribose 1-phosphate + hypoxanthine [RHEA:27750]

Pathway: purine nucleoside salvage (purine metabolism) in Amazona collaria.
